A KEGG organism pathway
Organism: Oryctolagus cuniculus (rabbit) (Eukaryotes > Animals > Mammals > Lagomorpha)
Derived from the reference map by orthology, which does not show that the pathway is active here.

## Interactions and regulation (reference wiring, genes placed by orthology)
Key: -> activation, -| inhibition, => induced expression, =| repressed expression, --- binding, -+- dissociation, ..> indirect effect, -/- lost interaction, ... state change.
CDH1 -> CTNNB1
CTNNB1 is linked to CTNNA1/CTNNA3/CTNNA2 and ARHGAP10 (relation type not given)
ARHGAP10 -> ACTB/100008822 [ACTB_G1]/100341037 [ACTB_G1]
CBL ubiquitinates MET
MET phosphorylates GAB1
GAB1 -> PIK3R3 group (PIK3R3, PIK3R1, PIK3CA, PIK3CB, PIK3CD); CRKL/CRK
PIK3R3 group -> CDC42/100344482 [CDC42]
CDC42/100344482 [CDC42] -> WASL
WASL -> ACTR2 group (ACTR2, ACTR3, ACTR3B, ARPC5L, ARPC5, ARPC4, ARPC3, ARPC1B, ARPC1A, ARPC2, 100358336 [ACTR3], 127485982 [ARPC4])
ACTR2 group -> ACTB/100008822 [ACTB_G1]/100341037 [ACTB_G1]
CRKL/CRK -> DOCK1
DOCK1 -> RAC1
RAC1 -> WASF1/WASF2
WASF1/WASF2 -> ACTR2 group
SRC -> CTTN/HCLS1; PTK2
CTTN/HCLS1 -> DNM3 group (DNM3, DNM1, DNM2, 108176538 [DNM1_3])
PTK2 -> BCAR1
BCAR1 phosphorylates PXN
PXN -> ACTB/100008822 [ACTB_G1]/100341037 [ACTB_G1]
FN1 -> ITGA5/ITGB1
ITGA5/ITGB1 -> ILK
ILK phosphorylates PXN
ARHGEF26 -> RHOG/RHOGL
RHOG/RHOGL -> ELMO1/ELMO2/ELMO3
ELMO1/ELMO2/ELMO3 -> DOCK1
RHOA group (RHOA, 100343368 [RHOA], 100343680 [RHOA], 100346856 [RHOA], 100348967 [RHOA], 100356250 [RHOA], 127489660 [RHOA]) -> ACTB/100008822 [ACTB_G1]/100341037 [ACTB_G1]
VCL -> ACTB/100008822 [ACTB_G1]/100341037 [ACTB_G1]

## Genes
PIK3CA (100337822): phosphatidylinositol-4,5-bisphosphate 3-kinase catalytic subunit alpha [K00922; EC 2.7.1.153]
PIK3CB (100345181): phosphatidylinositol-4,5-bisphosphate 3-kinase catalytic subunit beta [K00922; EC 2.7.1.153]
PIK3CD (100348663): phosphatidylinositol-4,5-bisphosphate 3-kinase catalytic subunit delta [K00922; EC 2.7.1.153]
DNM3 (100346468): dynamin 3 [K01528; EC 3.6.5.5]
DNM1 (100355909): dynamin 1 [K01528; EC 3.6.5.5]
108176538: dynamin-1 [K01528; EC 3.6.5.5]
CTNNB1 (100125985): catenin beta 1 [K02105]
PIK3R3 (100345250): phosphatidylinositol 3-kinase regulatory subunit gamma [K02649]
PIK3R1 (100357841): phosphoinositide-3-kinase regulatory subunit 1 [K02649]
RAC1 (100339873): ras-related C3 botulinum toxin substrate 1 (rho family, small GTP binding protein Rac1) [K04392]
CDC42 (100008965): cell division cycle 42 [K04393]
100344482: cell division control protein 42 homolog [K04393]
CRKL (100342327): CRK like proto-oncogene, adaptor protein [K04438]
CRK (100358552): CRK proto-oncogene, adaptor protein [K04438]
RHOA (100340661): ras homolog family member [K04513]
100343368: transforming protein RhoA-like [K04513]
100343680: transforming protein RhoA-like [K04513]
100346856: transforming protein RhoA-like [K04513]
100348967: transforming protein RhoA-like [K04513]
100356250: transforming protein RhoA-like [K04513]
127489660: transforming protein RhoA-like [K04513]
CLTA (100350456): clathrin light chain A isoform X2 [K04644]
CLTB (100351064): clathrin light chain B isoform X1 [K04645]
CLTC (100338178): clathrin heavy chain 1 isoform X1 [K04646]
CLTCL1 (100351366): clathrin heavy chain 2 isoform X1 [K04646]
CBL (100342595): Cbl proto-oncogene [K04707; EC 2.3.2.27]
MET (100126565): MET proto-oncogene, receptor tyrosine kinase [K05099; EC 2.7.10.1]
CDH1 (100356548): cadherin 1 [K05689]
CTNNA1 (100328952): catenin alpha 1 [K05691]
CTNNA3 (100343241): catenin alpha 3 [K05691]
CTNNA2 (100352391): catenin alpha 2 [K05691]
100008822: actin beta/gamma 1 [K05692]
ACTB (100009272): actin beta [K05692]
100341037: actin beta/gamma 1 [K05692]
VCL (100357160): vinculin [K05700]
SRC (100341599): SRC proto-oncogene, non-receptor tyrosine kinase [K05704; EC 2.7.10.2]
FN1 (100328589): fibronectin 1 [K05717]
ITGB1 (100008898): integrin subunit beta 1 [K05719]
PTK2 (100347455): protein tyrosine kinase 2 [K05725; EC 2.7.10.2]
BCAR1 (100350323): BCAR1, Cas family scaffolding protein [K05726]
WASF2 (100355636): WAS protein family, member 2 [K05748]
WASF1 (100348657): WAS protein family, member 1 [K05753]
ARPC5L (100344359): actin-related protein 2/3 complex subunit 5-like protein [K05754]
ARPC5 (103346289): actin-related protein 2/3 complex subunit 5 [K05754]
ARPC4 (103345506): actin-related protein 2/3 complex subunit 4 [K05755]
127485982: actin-related protein 2/3 complex subunit 4 [K05755]
ARPC3 (100357607): actin-related protein 2/3 complex subunit 3 [K05756]
ARPC1B (100346759): actin-related protein 2/3 complex subunit 1B [K05757]
ARPC1A (100347020): actin-related protein 2/3 complex subunit 1A [K05757]
ARPC2 (100349913): actin-related protein 2/3 complex subunit 2 [K05758]
PXN (100353305): paxillin [K05760]
CTTN (100337860): src substrate cortactin isoform X1 [K06106]
HCLS1 (100340933): hematopoietic lineage cell-specific protein isoform X1 [K06106]
ILK (100355759): integrin-linked protein kinase [K06272; EC 2.7.11.1]
CAV1 (100008837): caveolin-1 [K06278]
SHC1 (100342812): SHC adaptor protein 1 [K06279]
ITGA5 (100009172): integrin subunit alpha 5 [K06484]
RHOG (100008953): ras homolog family member G [K07863]
RHOGL (103351864): rho-related GTP-binding protein RhoG-like [K07863]
GAB1 (100346125): GRB2 associated binding protein 1 [K09593]
ELMO1 (100352081): engulfment and cell motility protein 1 [K12366]
CAV2 (100126563): caveolin-2 [K12958]
CAV3 (100342999): caveolin-3 [K12959]
DOCK1 (100342405): dedicator of cytokinesis protein 1 isoform X2 [K13708]
MAD2L2 (100351136): mitotic spindle assembly checkpoint protein MAD2B [K13728]
ARHGAP10 (100337998): rho GTPase-activating protein 10 isoform X1 [K13736]
SEPTIN1 (100357696): septin 1 [K13737]
CD2AP (100341696): CD2-associated protein isoform X1 [K13738]
ARHGEF26 (100355060): rho guanine nucleotide exchange factor 26 [K13744]
SEPTIN12 (100339863): septin-12 [K16938]
SEPTIN9 (100341587): septin-9 [K16938]
SEPTIN3 (100350297): neuronal-specific septin-3 isoform X4 [K16938]
SEPTIN8 (100328726): septin-8 [K16939]
SEPTIN6 (100341047): septin-6 isoform X1 [K16939]
SEPTIN11 (100350837): septin-11 isoform X1 [K16939]
SEPTIN2 (100339040): septin-2 [K16942]
ACTR2 (100339213): actin-related protein 2 [K17260]
SHC3 (100353992): SHC adaptor protein 3 [K17448]
SHC4 (100350676): SHC adaptor protein 4 [K17449]
ACTR3 (100008790): actin-related protein 3 isoform X2 [K18584]
ACTR3B (100343474): actin-related protein 3B isoform X2 [K18584]
100358336: actin-related protein 3 [K18584]
ELMO2 (100349794): engulfment and cell motility protein 2 [K18985]
ELMO3 (100344560): engulfment and cell motility protein 3 [K19241]
DNM2 (100348451): dynamin 2 [K23484; EC 3.6.5.5]
WASL (100347053): actin nucleation-promoting factor WASL isoform X1 [K23612]

This pathway is Bacterial invasion of epithelial cells - Oryctolagus cuniculus (rabbit).
KEGG pathway ocu05100
Class: Human Diseases > Infectious disease: bacterial

Many pathogenic bacteria can invade phagocytic and non-phagocytic cells and colonize them intracellularly, then become disseminated to other cells. Invasive bacteria induce their own uptake by non-phagocytic host cells (e.g. epithelial cells) using two mechanisms referred to as zipper model and trigger model. Listeria, Staphylococcus, Streptococcus, and Yersinia are examples of bacteria that enter using the zipper model. These bacteria express proteins on their surfaces that interact with cellular receptors, initiating signalling cascades that result in close apposition of the cellular membrane around the entering bacteria. Shigella and Salmonella are the examples of bacteria entering cells using the trigger model. These bacteria use type III secretion systems to inject protein effectors that interact with the actin cytoskeleton.
